AGORA2 Microvirga massiliensis JC119: Folate metabolism
Organism: Microvirga massiliensis JC119
22 reactions and 31 genes.
Reactions are grouped by the subsystem they have in other AGORA2 strains.

reaction | equation | compartment | EC | gene rule | PMID
ADCS: 4-amino-4-deoxychorismate synthase | chorismate + L-glutamine → 4-amino-4-deoxychorismate + L-glutamate | cytoplasm | 2.6.1.85 | BN1233_RS39540 or BN1233_RS39540 or BN1233_RS19050 or BN1233_RS39535 | -
ADCL: 4-aminobenzoate synthase | 4-amino-4-deoxychorismate → 4-Aminobenzoate + H+ + Pyruvate | cytoplasm | 4.1.3.38 | BN1233_RS39545 | -
DHPS: dihydropteroate synthase | 2-Amino-4-hydroxy-6-hydroxymethyl-7,8-dihydropteridine + 4-Aminobenzoate → Dihydropteroate + H2O | cytoplasm | 2.5.1.15 | BN1233_RS21755 | -
DHFS: dihydrofolate synthase | ATP + Dihydropteroate + L-glutamate → ADP + 7,8-Dihydrofolate + H+ + phosphate | cytoplasm | 6.3.2.12 | BN1233_RS13240 and BN1233_RS13240 | -
DHFOR2: dihydrofolate reductase | 7,8-Dihydrofolate + NADP+ ⇌ Folate + NADPH | cytoplasm | 1.5.1.3 | BN1233_RS25290 or BN1233_RS21950 or BN1233_RS32860 | -
DHFR: Dihydrofolate Reductase | 7,8-Dihydrofolate + H+ + NADPH ⇌ NADP+ + 5,6,7,8-Tetrahydrofolate | cytoplasm | 1.5.1.3 | BN1233_RS25290 or BN1233_RS21950 or BN1233_RS32860 | -
FPGS_tm: TetrahydrofolateL-glutamate gamma-ligase (ADP-forming) | ATP + L-glutamate + 5,6,7,8-Tetrahydrofolate → ADP + H+ + phosphate + Tetrahydrofolyl-[Glu](2) | cytoplasm | 6.3.2.17 | BN1233_RS13240 and BN1233_RS13240 | -
FTHFL: Formate-Tetrahydrofolate Ligase | ATP + Formate + 5,6,7,8-Tetrahydrofolate → 10-Formyltetrahydrofolate + ADP + phosphate | cytoplasm | 6.3.2.17 | BN1233_RS25480 | -
FPGS7: Folylpolyglutamate Synthetase (10Fthf) | 10-Formyltetrahydrofolate + ATP + 4 L-glutamate → 10-formyltetrahydrofolate-[Glu](5) + ADP + 3 H2O + H+ + phosphate | cytoplasm | 6.3.2.17 | BN1233_RS13240 and BN1233_RS13240 | -
FTHFD: formyltetrahydrofolate deformylase | 10-Formyltetrahydrofolate + H2O → Formate + H+ + 5,6,7,8-Tetrahydrofolate | cytoplasm | 3.5.1.10 | BN1233_RS14215 or BN1233_RS21400 | -
MTHFC: Methenyltetrahydrofolate Cyclohydrolase | H2O + 5,10-Methenyltetrahydrofolate ⇌ 10-Formyltetrahydrofolate + H+ | cytoplasm | 3.5.4.9 | BN1233_RS25480 or (BN1233_RS02580 and BN1233_RS02580) | -
FOLD3: dihydropteroate synthase | 2-Amino-4-hydroxy-6-hydroxymethyl-7,8-dihydropteridine diphosphate + 4-Aminobenzoate → Dihydropteroate + Diphosphate | cytoplasm | 2.5.1.15 | BN1233_RS21755 | -
AKP1: alkaline phosphatase (Dihydroneopterin) | 7,8-dihydroneopterin 3-triphosphate(4-) + 3 H2O → Dihydroneopterin + 2 H+ + 3 phosphate | cytoplasm | 3.1.3.1 | BN1233_RS43025 or BN1233_RS43725 or BN1233_RS43030 or BN1233_RS46370 or BN1233_RS14620 or BN1233_RS28150 or BN1233_RS30790 or BN1233_RS05200 or BN1233_RS43485 or BN1233_RS42780 or BN1233_RS10995 | -
DHNPA: dihydroneopterin aldolase | Dihydroneopterin → 2-Amino-4-hydroxy-6-hydroxymethyl-7,8-dihydropteridine + glycolaldehyde | cytoplasm | 4.1.2.25 | BN1233_RS21750 | -
HPPK: 2-amino-4-hydroxy-6-hydroxymethyldihydropteridine diphosphokinase | 2-Amino-4-hydroxy-6-hydroxymethyl-7,8-dihydropteridine + ATP → 2-Amino-4-hydroxy-6-hydroxymethyl-7,8-dihydropteridine diphosphate + AMP + H+ | cytoplasm | 2.7.6.3 | BN1233_RS21745 | -
FTHFCL: 5-Formethyltetrahydrofolate Cyclo-Ligase | 5-formyltetrahydrofolate(2-) + ATP → ADP + 5,10-Methenyltetrahydrofolate + phosphate | cytoplasm | 6.3.3.2 | BN1233_RS06320 | -
MTHFD: Methylenetetrahydrofolate Dehydrogenase (NADP) | 5,10-Methylenetetrahydrofolate + NADP+ ⇌ 5,10-Methenyltetrahydrofolate + NADPH | cytoplasm | 1.5.1.5 | BN1233_RS02580 and BN1233_RS02580 | -
METFR: methylenetetrahydrofolate reductase NADPH2 | 5-Methyltetrahydrofolate + NADP+ ⇌ 2 H+ + 5,10-Methylenetetrahydrofolate + NADPH | cytoplasm | 1.5.1.20 | BN1233_RS08555 | -
r0120: GTP 7, 8-8, 9-Dihydrolase | GTP + H2O → Formamidopyrimidine nucleoside triphosphate | cytoplasm | 3.5.4.16 | BN1233_RS35875 or BN1233_RS03310 or BN1233_RS20300 | -
r0775: Formamidopyrimidine Nucleoside Triphosphate 7, 8-8, 9-Dihydrolase | Formamidopyrimidine nucleoside triphosphate + H2O → 2,5-Diaminopyrimidine nucleoside triphosphate + Formate + H+ | cytoplasm | 3.5.4.16 | BN1233_RS20300 or BN1233_RS35875 or BN1233_RS03310 | -
r0777: GTP 7, 8-8, 9-Dihydrolase | 2,5-Diaminopyrimidine nucleoside triphosphate → 2,5-Diamino-6-(5-triphosphoryl-3,4-trihydroxy-2-oxopentyl)- amino-4-oxopyrimidine | cytoplasm | 3.5.4.16 | BN1233_RS20300 or BN1233_RS35875 or BN1233_RS03310 | -
r0708: 2-Amino-4-Hydroxy-6- (Erythro-1, 2, 3-Trihydroxypropyl) Dihydropteridine Triphosphate 7, 8-8, 9-Dihydrolase | 7,8-dihydroneopterin 3-triphosphate(4-) + H2O → 2,5-Diamino-6-(5-triphosphoryl-3,4-trihydroxy-2-oxopentyl)- amino-4-oxopyrimidine | cytoplasm | 3.5.4.16 | BN1233_RS03310 or BN1233_RS35875 or BN1233_RS20300 | -

Genes: BN1233_RS39545, BN1233_RS39540, BN1233_RS19050, BN1233_RS39535, BN1233_RS43025, BN1233_RS43725, BN1233_RS43030, BN1233_RS46370, BN1233_RS14620, BN1233_RS28150, BN1233_RS30790, BN1233_RS05200, BN1233_RS43485, BN1233_RS42780, BN1233_RS10995, BN1233_RS25290, BN1233_RS21950, BN1233_RS32860, BN1233_RS13240, BN1233_RS21750, BN1233_RS21755, BN1233_RS06320, BN1233_RS14215, BN1233_RS21400, BN1233_RS25480, BN1233_RS21745, BN1233_RS08555, BN1233_RS02580, BN1233_RS35875, BN1233_RS03310, BN1233_RS20300